One subsystem of Path2Models BMID000000142483, a genome-scale metabolic model of Torulaspora delbrueckii: 1 reaction and 1 gene.
The model assigns no subsystems; reactions are grouped by the KEGG pathway of their KEGG reaction, so a group may be only a fragment of its pathway. Arrows are two-way because the pipeline did not curate directions.

1. Acetyl-CoA:carbon-dioxide ligase (ADP-forming), EC 6.4.1.2
   H(+) + malonyl-CoA(5-) + ADP + phosphate ⇌ acetyl-CoA(4-) + ATP + bicarbonate  (intracellular)
   Genes: ACC1
   KEGG R00742

Subsystem: Aflatoxin biosynthesis